Organism: Erigeron canadensis
Source: MapMan bin assignment (PLAZA 5.0)

Genes assigned to this bin (2):
- ECA236G1584
- ECA247G2825

MapMan bin: External stimuli response > toxic compounds > arsenic > vacuolar sequestration > glutathione S-conjugate transporter
Identifier: 26.7.2.4.1
Parent bin: External stimuli response > toxic compounds > arsenic > vacuolar sequestration
